# Piscirickettsia salmonis Psal-113

Carbohydrate-active enzymes of this genome, by CAZy family (locus or protein name [GenBank protein]).
Taxonomy ID: 1238
Lineage: cellular organisms; Bacteria; Pseudomonadati; Pseudomonadota; Gammaproteobacteria; Thiotrichales; Piscirickettsiaceae; Piscirickettsia
Glycoside Hydrolases (GH) in 12 proteins; GlycosylTransferases (GT) in 22 proteins; Carbohydrate Esterases (CE) in 3 proteins; Carbohydrate-Binding Modules (CBM) in 2 proteins

GH3 (2): Psal113_02098 (NagZ) [QGP69134.1]; Psal113_00046 [QGP67150.1]
GH17 (1): Psal113_01226 [QGP68277.1]
GH23 (1): Psal113_01535 (SlT) [QGP68580.1]
GH23+CBM50+CBM50+CBM50+CBM50+CBM50 (1): Psal113_01703 (MltD) [QGP68747.1]
GH32 (1): Psal113_02240 (SacA) [QGP69276.1]
GH73 (1): Psal113_01288 (FlgJ) [QGP68338.1]
GH103 (1): Psal113_00406 (MltB) [QGP67492.1]
GHnc (4): Psal113_01358 [QGP68406.1]; Psal113_01214 [QGP68266.1]; Psal113_02027 [QGP69063.1]; Psal113_00807 [QGP67876.1]
GT2 (5): Psal113_00838 (GpgS) [QGP67906.1]; Psal113_00705 (ArnC) [QGP67777.1]; Psal113_00839 (HyaD) [QGP67907.1]; Psal113_00112 [QGP67211.1]; Psal113_03110 [QGP70113.1]
GT4 (4): Psal113_02774 [QGP69790.1]; Psal113_03107 (PimB) [QGP70110.1]; Psal113_02777 (Mfpsa_1) [QGP69791.1]; Psal113_03108 (Mfpsa_2) [QGP70111.1]
GT9 (2): Psal113_00836 (RfaF) (fragment) [QGP67904.1]; Psal113_00837 (RfaC) [QGP67905.1]
GT19 (1): Psal113_02476 (LpxB) [QGP69502.1]
GT28 (1): Psal113_00017 (MurG) [QGP67123.1]
GT30 (1): Psal113_00841 (WaaA) [QGP67909.1]
GT41 (2): Psal113_01177 [QGP68229.1]; Psal113_02077 [QGP69113.1]
GT51 (2): Psal113_00140 (MrcA) [QGP67239.1]; Psal113_00275 (MrcB) [QGP67365.1]
GT83 (1): Psal113_00702 (ArnT) [QGP67774.1]
GT119 (2): Psal113_00016 (FtsW) [QGP67122.1]; Psal113_00405 (MrdB) [QGP67491.1]
GTnc (1): Psal113_02765 (PseG) [QGP69781.1]
CE4 (2): Psal113_00417 (fragment) [QGP67503.1]; Psal113_00416 (fragment) [QGP67502.1]
CE11 (1): Psal113_00023 (LpxC) [QGP67129.1]
CBM50 (1): Psal113_01877 (AmiC) [QGP68916.1]